Organism: Paraphotobacterium marinum. Proteins placed by automatic annotation (unreviewed entries).

Other members. Genes: CF386_07315 (A0A220VEM2)

Pathway: glycosylphosphatidylinositol-anchor biosynthesis (glycolipid biosynthesis) in Paraphotobacterium marinum.
